# Cell wall organisation > cellulose > cellulose modification > class-B endo-1,4-beta-glucanase

Organism: Oryza sativa Japonica Group
Source: MapMan bin assignment (MapMan store resource 541)

Genes assigned to this bin (4):
LOC4327286, LOC4335944, LOC4340679, LOC4330637

Identifier: 21.1.3.1
Parent bin: Cell wall organisation > cellulose > cellulose modification
